Carbon fixation in photosynthetic organisms - Streptomyces secundicynarae
KEGG pathway ssec00710
Organism: Streptomyces secundicynarae (Prokaryotes > Bacteria > Actinomycetota > Streptomyces)
The steps and any description are KEGG's general ones. This genome's genes are matched to them by orthology.
Only part of this genome's gene assignments is listed here.
Class: Metabolism > Energy metabolism

C4-dicarboxylic acid cycle, NADP - malic enzyme type (module M00172, partly present):
Step 1: Phosphoenolpyruvate => Oxaloacetate. Orthophosphate + Oxaloacetate <=> H2O + Phosphoenolpyruvate + CO2 (R00345, EC 4.1.1.31). Catalysed by phosphoenolpyruvate carboxylase: ppc (ABZO29_25885).
Step 2: Oxaloacetate => (S)-Malate. Reaction R00343.
Step 3: (S)-Malate <=> Pyruvate + CO2. Reaction R00216.
Step 4: Pyruvate => Phosphoenolpyruvate. ATP + Pyruvate + Orthophosphate <=> AMP + Phosphoenolpyruvate + Diphosphate (R00206, EC 2.7.9.1). Catalysed by pyruvate, orthophosphate dikinase: ppdK (ABZO29_29510).

Further reactions:
* D-Glyceraldehyde 3-phosphate <=> Glycerone phosphate (R01015, EC 5.3.1.1). Catalysed by triosephosphate isomerase (TIM): tpiA (ABZO29_33845).
* D-Fructose 1,6-bisphosphate => D-Fructose 6-phosphate. D-Fructose 1,6-bisphosphate + H2O <=> D-Fructose 6-phosphate + Orthophosphate (R00762, EC 3.1.3.11). Catalysed by fructose-1,6-bisphosphatase II: glpX (ABZO29_17025).
* D-Erythrose 4-phosphate + D-Fructose 6-phosphate => Sedoheptulose 7-phosphate + D-Glyceraldehyde 3-phosphate. Sedoheptulose 7-phosphate + D-Glyceraldehyde 3-phosphate <=> D-Erythrose 4-phosphate + D-Fructose 6-phosphate (R08575, EC 2.2.1.2). Catalysed by transaldolase: tal (ABZO29_09375), tal (ABZO29_33920).
* D-Ribose 5-phosphate <=> D-Ribulose 5-phosphate (R01056, EC 5.3.1.6). Catalysed by ribose 5-phosphate isomerase B: ABZO29_40820.
